Organism: Ketogulonicigenium vulgare Y25, genome GCF_000164885.1 (Alphaproteobacteria); 8 of 12 orthologous groups of one pathway present.

- ribA, GTP cyclohydrolase II (COG0807; EC 3.5.4.25): EIO_RS03175 (WP_013383459.1, 261 aa), EIO_RS18055 (WP_013383460.1, 147 aa)
  GTP + 4 H2O = 2,5-diamino-6-hydroxy-4-(5-phosphoribosylamino)-pyrimidine + formate + 2 phosphate + 3 H(+)
- ArfB, 2-amino-5-formylamino-6-ribosylaminopyrimidin-4-one 5'-monophosphate deformylase (COG1402; EC 3.5.1.102): EIO_RS00300 (WP_013382903.1, 263 aa), EIO_RS00305 (WP_013382904.1, 268 aa), EIO_RS05160 (WP_013383856.1, 250 aa), EIO_RS10220 (WP_013384819.1, 261 aa)
  2-amino-5-formylamino-6-(5-phospho-D-ribosylamino)pyrimidin-4(3H)-one + H2O = 2,5-diamino-6-(1-D-ribosylamino)pyrimidin-4(3H)-one 5'-phosphate + formate + H(+)
- RibD1, Diaminohydroxyphosphoribosylaminopyrimidine deaminase (COG0117; EC 3.5.4.26): EIO_RS03170 (WP_013383458.1, 324 aa)
  2,5-diamino-6-hydroxy-4-(5-phosphoribosylamino)-pyrimidine + H2O + H(+) = 5-amino-6-(5-phospho-D-ribosylamino)uracil + NH4(+)
- RibD2, 5-amino-6-(5-phosphoribosylamino)uracil reductase (COG1985; EC 1.1.1.193): EIO_RS03170 (WP_013383458.1, 324 aa)
  5-amino-6-(5-phospho-D-ribitylamino)uracil + NADP(+) = 5-amino-6-(5-phospho-D-ribosylamino)uracil + NADPH + H(+)
- RibB, 3,4-dihydroxy-2-butanone 4-phosphate synthase (COG0108; EC 4.1.99.12): EIO_RS03175 (WP_013383459.1, 261 aa)
  D-ribulose 5-phosphate = (2S)-2-hydroxy-3-oxobutyl phosphate + formate + H(+)
- RibE, 6,7-dimethyl-8-ribityllumazine synthase (COG0054; EC 2.5.1.78): EIO_RS03180 (WP_013383461.1, 144 aa)
  (2S)-2-hydroxy-3-oxobutyl phosphate + 5-amino-6-(D-ribitylamino)uracil = 6,7-dimethyl-8-(1-D-ribityl)lumazine + phosphate + 2 H2O + H(+)
- RibC, Riboflavin synthase (COG0307; EC 2.5.1.9): EIO_RS08195 (WP_013384449.1, 212 aa)
  2 6,7-dimethyl-8-(1-D-ribityl)lumazine + H(+) = 5-amino-6-(D-ribitylamino)uracil + riboflavin
- RibF1, FAD synthase (COG0196; EC 2.7.7.2): EIO_RS04585 (WP_013383736.1, 312 aa)
  FMN + ATP + H(+) = FAD + diphosphate
Not found in this genome: gch3 (COG2429), RibCA (COG1731), RifK (COG1339), RibL (COG0615)

Pathway or system: Riboflavin/FAD biosynthesis.
